AMP biosynthesis via salvage pathway in Rodentibacter myodis

Class: Purine metabolism. Proteins placed by automatic annotation (unreviewed entries).

Sub-pathway: AMP from ADP
Step 1 of 1: adenylate kinase (EC 2.7.4.3). Genes: adk (BKL49_00485, A0A1V3JTW3)
  AMP + ATP = 2 ADP [RHEA:12973]

Sub-pathway: AMP from adenine
Step 1 of 1: adenine phosphoribosyltransferase (EC 2.4.2.7). Genes: apt (BKL49_06095, A0A1V3JR16)
  AMP + diphosphate = 5-phospho-alpha-D-ribose 1-diphosphate + adenine [RHEA:16609]
